Organism: Lolium perenne
Source: MapMan bin assignment (PLAZA 5.0)

Genes assigned to this bin (2):
- V3.Lp_chr1_0G8882
- V3.Lp_chr2_0G6850

MapMan bin: Cytoskeleton organisation > microfilament network > myosin microfilament-based motor protein activities > class VIII myosin
Identifier: 20.2.4.2
Parent bin: Cytoskeleton organisation > microfilament network > myosin microfilament-based motor protein activities
